Fatty acid beta-oxidation in Stenotrophobium rhamnosiphilum

Class: Lipid metabolism. Proteins placed by automatic annotation (unreviewed entries).

Member: long-chain-acyl-CoA dehydrogenase (EC 1.3.8.8); medium-chain acyl-CoA dehydrogenase (EC 1.3.8.7). Genes: CJD38_15655 (A0A2T5MCS9)
  a long-chain 2,3-saturated fatty acyl-CoA + oxidized [electron-transfer flavoprotein] + H(+) = a long-chain (2E)-enoyl-CoA + reduced [electron-transfer flavoprotein] [RHEA:17721]
  a medium-chain 2,3-saturated fatty acyl-CoA + oxidized [electron-transfer flavoprotein] + H(+) = a medium-chain (2E)-enoyl-CoA + reduced [electron-transfer flavoprotein] [RHEA:14477]
Member: 3-hydroxyacyl-CoA dehydrogenase (EC 1.1.1.35). Genes: CJD38_11990 (A0A2T5MEL7), CJD38_06450 (A0A2T5MIB3)
  a (3S)-3-hydroxyacyl-CoA + NAD(+) = a 3-oxoacyl-CoA + NADH + H(+) [RHEA:22432]
Other members. Genes: CJD38_14080 (A0A2T5MDH2), CJD38_03965 (A0A2T5MH40), CJD38_06840 (A0A2T5MII6)
